Organism: Kozakia baliensis. Proteins placed by automatic annotation (unreviewed entries).

Sub-pathway: ADP-L-glycero-beta-D-manno-heptose from D-glycero-beta-D-manno-heptose 7-phosphate
Step 1 of 4: D-glycero-beta-D-manno-heptose-7-phosphate kinase (EC 2.7.1.167); D-glycero-beta-D-manno-heptose 1-phosphate adenylyltransferase (EC 2.7.7.70). Genes: hldE (A0U89_10375, A0A1D8UVE6)
  D-glycero-beta-D-manno-heptose 7-phosphate + ATP = D-glycero-beta-D-manno-heptose 1,7-bisphosphate + ADP + H(+) [RHEA:27473]
  D-glycero-beta-D-manno-heptose 1-phosphate + ATP + H(+) = ADP-D-glycero-beta-D-manno-heptose + diphosphate [RHEA:27465]
Step 4 of 4: ADP-glyceromanno-heptose 6-epimerase (EC 5.1.3.20). Genes: hldD (A0U89_12390, A0A1D8UXQ3)
  ADP-D-glycero-beta-D-manno-heptose = ADP-L-glycero-beta-D-manno-heptose [RHEA:17577]

Pathway: ADP-L-glycero-beta-D-manno-heptose biosynthesis (nucleotide-sugar biosynthesis) in Kozakia baliensis.
